rosmarinic acid biosynthesis II

Organism: Arabidopsis lyrata
Source: AlyrataCyc enzyme list, placed on PMN pathways by enzyme name (computationally predicted pathway/genome database)

Identifier: PWY-5049
Pathway class: Rosmarinate Biosynthesis
Part of: superpathway of rosmarinic acid biosynthesis
Evidence in the reference record: computational

Summary (from the reference record of this pathway):
General background: Rosmarinic acid (RA) is an ester of caffeic acid and 3,4-dihydrophenyllactic acid and is widely spread in species of the Lamiaceae and Boraginaceae [PMID 12482446] but also occurs in lower plants such as ferns and hornworts [PMID 12721853]. RA biosynthesis has been first investigated in Mentha arvense and Mentha piperita [PMID 5484678] confirming the involvement of two parallel pathways for the making of rosmarinic acid. The metabolic origin for the formation of the two crucial compounds coumaroyl-CoA and 4-hydroxyphenyllactate was identified as L-phenylalanine and L-tyrosine, respectively. Further research led to the clarification of the biosynthetic route in Coleus blumei (syn. Solenostemon scutellarioides) [PMID 12482446]. About the pathway: The most experimental support for the RA biosynthesis has been obtained from species of the Lamiaceae family (Coleus blumei, Anchusa officinalis) elucidating the detailed enzymatic steps resulting in the formation of RA (rosmarinic acid biosynthesis I). However, several enzymes of this pathway possess the ability to convert different substrates with comparable efficiency indicating that the production of rosmarinic acid may also be accomplished via a pathway variant (this pathway). Two crucial steps in the RA biosynthetic route comprise the reduction of 4-hydroxyphenylpyruvate to 4-hydroxyphenyllactate (hydroxyphenylpyruvate reductase - [PMID 15284489]) and the subsequent connection of this RA intermediate with coumaroyl-CoA in a transesterification reaction catalyzed by rosmarinic acid synthase. In addition to their usual monohydroxylated substrates both enzymes convert readily the corresponding dihydroxylated substrates to 3,4-dihydroxyphenyllactic acid (DHPL) [PMID 15284489]and rosmarinic acid, respectively. The enzyme catalyzing the entry step into this potential pathway is tyrosine hydroxylase (EC 1.14.16.2) and has been purified from Portulaca grandiflora. The formation of L-3,4-dihydroxyphenylalanine (DOPA) can also be accomplished by the action of polyphenol oxidases (EC 1.10.3.1) (e.g. [PMID 7948897]). The following reaction (transamination to 3,4-dihydroxypyruvate) has been found to be occurring in animals and bacteria but remains to be validated for plants. It is not known precisely at what stage in the rosmarinic acid biosynthesis the two hydroxygroups in the 3- and 3'-position of the phenolic rings are introduced. At present the depicted pathway can not be ruled out but it is more likely that the major biogenesis of RA proceeds via the pathway described in rosmarinic acid biosynthesis I.

Reaction steps:
1. 5,6,7,8-tetrahydrobiopterin + L-tyrosine + dioxygen => L-dopa + 4a-hydroxy-L-erythro-5,6,7,8-tetrahydrobiopterin (EC 1.14.16.2; TYROSINE-3-MONOOXYGENASE-RXN)
   no enzyme is linked to this step in the database
2. L-dopa + 2-oxoglutarate <=> 3-(3,4-dihydroxyphenyl)pyruvate + L-glutamate (EC 2.6.1.49; 2.6.1.49-RXN)
   no enzyme is linked to this step in the database
3. 3-(3,4-dihydroxyphenyl)pyruvate + NAD(P)H + H+ => (R)-3-(3,4-dihydroxyphenyl)lactate + NAD(P)+ (EC 1.1.1.237; RXN-7632)
   no enzyme is linked to this step in the database
4. (R)-3-(3,4-dihydroxyphenyl)lactate + (E)-caffeoyl-CoA => rosmarinate + coenzyme A (EC 2.3.1.140; RXN-7633)
   enzyme: rosmarinic acid synthase, encoded by AL7G23210

Genes (1): AL7G23210
